A KEGG organism pathway
Organism: Thermus oshimai (Prokaryotes > Bacteria > Deinococcota > Thermus)
Genes are placed on KEGG's reference pathway by orthology. The organism may not use every step.

Reactions:
- di-trans,poly-cis-Undecaprenyl diphosphate => di-trans,poly-cis-Undecaprenyl phosphate. di-trans,poly-cis-Undecaprenyl diphosphate + H2O <=> di-trans,poly-cis-Undecaprenyl phosphate + Orthophosphate (R05627, EC 3.6.1.27). Catalysed by undecaprenyl-diphosphatase: Theos_2071.
- UDP-N-acetyl-D-glucosamine + di-trans,poly-cis-Undecaprenyl phosphate => N-Acetyl-alpha-D-glucosaminyl-diphospho-ditrans,octacis-undecaprenol. UDP-N-acetyl-D-glucosamine + di-trans,poly-cis-Undecaprenyl phosphate <=> N-Acetyl-alpha-D-glucosaminyl-diphospho-ditrans,octacis-undecaprenol + UMP (R12859, EC 2.7.8.33). Catalysed by UDP-GlcNAc:undecaprenyl-phosphate/decaprenyl-phosphate GlcNAc-1-phosphate transferase: Theos_0531.
- N-Acetyl-alpha-D-glucosaminyl-diphospho-ditrans,octacis-undecaprenol + UDP-N-acetyl-D-mannosamine => N-Acetyl-beta-D-mannosaminyl-(1->4)-N-acetyl-alpha-D-glucosaminyl-diphospho-ditrans,octacis-undecaprenol. UDP-N-acetyl-D-mannosamine + N-Acetyl-alpha-D-glucosaminyl-diphospho-ditrans,octacis-undecaprenol <=> N-Acetyl-beta-D-mannosaminyl-(1->4)-N-acetyl-alpha-D-glucosaminyl-diphospho-ditrans,octacis-undecaprenol + UDP (R06129, EC 2.4.1.187). Catalysed by N-acetylglucosaminyldiphosphoundecaprenol N-acetyl-beta-D-mannosaminyltransferase: Theos_0725.
- UDP-D-glucose + 1,2-Diacyl-sn-glycerol => alpha-Glc-DAG. UDP-D-glucose + 1,2-Diacyl-sn-glycerol <=> UDP + alpha-Glc-DAG (R12902, EC 2.4.1.337). Catalysed by 1,2-diacylglycerol 3-alpha-glucosyltransferase: Theos_1548.

Other genes on the map:
- Theos_1427: cell envelope-related function transcriptional attenuator common domain protein [K01005; EC 2.7.8.-]

Name of this pathway: Teichoic acid biosynthesis - Thermus oshimai
KEGG pathway tos00552
Class: Metabolism > Glycan biosynthesis and metabolism

Teichoic acids (TAs) are a class of cell surface glycopolymers found in the cell wall of Gram-positive bacteria. They are anionic polymers consisting of glycerol phosphate (GroP) or ribitol phosphate (RboP) repeat units linked by phosphodiester bonds. There are two types of teichoic acids: wall teichoic acid (WTA), which is attached to peptidoglycan by a disaccharide linkage unit, and lipoteichoic acid (LTA), which is attached to the plasma membrane by the Glc-DAG anchor. The repat units of both WTA and LTA may further be modified by glycosyl residues and/or D-alanine esters, generating structural variations.
